UDP-N-acetyl-alpha-D-glucosamine biosynthesis in Aurantimonas manganoxydans SI85-9A1

Class: Nucleotide-sugar biosynthesis. Proteins placed by automatic annotation (unreviewed entries).

Sub-pathway: UDP-N-acetyl-alpha-D-glucosamine from N-acetyl-alpha-D-glucosamine 1-phosphate
Step 1 of 1: UDP-N-acetylglucosamine diphosphorylase (EC 2.7.7.23); glucosamine-1-phosphate N-acetyltransferase (EC 2.3.1.157). Genes: glmU (SI859A1_01708, Q1YHX7)
  N-acetyl-alpha-D-glucosamine 1-phosphate + UTP + H(+) = UDP-N-acetyl-alpha-D-glucosamine + diphosphate [RHEA:13509]
  alpha-D-glucosamine 1-phosphate + acetyl-CoA = N-acetyl-alpha-D-glucosamine 1-phosphate + CoA + H(+) [RHEA:13725]
